Organism: Brassica oleracea
Source: PlantRegMap

Genes with the motif in their promoter (1031):
LOC106310592, LOC106328801, LOC106301499, LOC106309933, LOC106296287, LOC106336680, LOC106295965, LOC106296897, LOC106303966, LOC106332938, LOC106323851, LOC106310586, LOC106327862, LOC106318896, LOC106335337, LOC106292631, LOC106342952, LOC106335386, LOC106308144, LOC106304654, LOC106312515, LOC106299068, LOC106306685, LOC106322874, LOC106316996,
LOC106342017, LOC106305290, LOC106303938, LOC106330260, LOC106328032, LOC106307885, LOC106344258, LOC106306087, LOC106294471, LOC106320527, LOC106333825, LOC106330273, LOC106297586, LOC106332443, LOC106312143, LOC106345103, LOC106301678, LOC106305922, LOC106335307, LOC106330282, LOC106344364, LOC106334584, LOC106327634, LOC106337826, LOC106340945,
LOC106302151, LOC106312940, LOC106307972, LOC106336132, LOC106334114, LOC106335251, LOC106306941, LOC106306338, LOC106318453, LOC106305192, LOC106313100, LOC106312096, LOC106324919, LOC106337631, LOC106329853, LOC106309926, LOC106325359, LOC106303123, LOC106297296, LOC106331949, LOC106342217, LOC106339432, LOC106313232, LOC106313084, LOC106331805,
LOC106297059, LOC106303821, LOC106299223, LOC106309947, LOC106300950, LOC106292623, LOC106314705, LOC106324618, LOC106299499, LOC106296351, LOC106341785, LOC106313876, LOC106318420, LOC106300856, LOC106335012, LOC106315005, LOC106319627, LOC106294140, LOC106315044, LOC106318055, LOC106304852, LOC106327830, LOC106308979, LOC106343615, LOC106312388,
LOC106326689, LOC106306821, LOC106309094, LOC106319954, LOC106307391, LOC106318000, LOC106304615, LOC106337159, LOC106309168, LOC106337086, LOC106317350, LOC106328672, LOC106344584, LOC106318202, LOC106320025, LOC106321479, LOC106319386, LOC106343785, LOC106330271, LOC106305515, LOC106334886, LOC106316909, LOC106321106, LOC106308303, LOC106344687,
LOC106314167, LOC106318147, LOC106343350, LOC106314670, LOC106293007, LOC106323744, LOC106319099, LOC106338055, LOC106315617, LOC106299084, LOC106327503, LOC106343089, LOC106300316, LOC106344445, LOC106333320, LOC106332237, LOC106328255, LOC106342578, LOC106304805, LOC106336210, LOC106295897, LOC106311329, LOC106342658, LOC106342072, LOC106295314,
LOC106335224, LOC106335681, LOC106312494, LOC106295379, LOC106317128, LOC106300910, LOC106306313, LOC106336254, LOC106302956, LOC106325254, LOC106321487, LOC106296606, LOC106307892, LOC106328610, LOC106313869, LOC106324754, LOC106310435, LOC106304887, LOC106334252, LOC106339705, LOC106298028, LOC106304221, LOC106341100, LOC106304648, LOC106340153,
LOC106294834, LOC106305639, LOC106300239, TRNAD-GUC, LOC106316009, LOC106301605, LOC106333253, LOC106308752, LOC106322812, LOC106326373, LOC106309625, LOC106311913, LOC106300784, LOC106303620, LOC106325876, LOC106335724, LOC106304568, LOC106295098, LOC106306788, TRNAG-CCC, LOC106327450, LOC106318542, LOC106317821, LOC106318345, LOC106307684,
LOC106323000, LOC106293178, LOC106303044, LOC106304760, LOC106300618, LOC106335044, LOC106313953, LOC106300815, LOC106343893, LOC106302057, LOC106327854, LOC106321071, LOC106312175, LOC106299214, LOC106298453, LOC106335466, LOC106309982, LOC106300178, LOC106304189, LOC106339528, LOC106343928, LOC106318679, LOC106296929, LOC106307287, LOC106320120,
LOC106300399, LOC106311189, LOC106293092, LOC106292458, LOC106323842, LOC106318191, LOC106323261, LOC106326881, LOC106294341, LOC106317736, LOC106326552, LOC106326870, LOC106300581, LOC106332994, LOC106341518, LOC106339197, LOC106339214, LOC106296149, LOC106340369, LOC106335863, LOC106328374, LOC106319456, LOC106335535, LOC106301783, LOC106333860,
LOC106329495, LOC106344215, LOC106329880, LOC106312843, LOC106305205, LOC106309472, LOC106297933, LOC106326223, LOC106304692, LOC106299635, LOC106305660, LOC106331774, LOC106307165, LOC106323193, LOC106308623, LOC106323183, LOC106342261, LOC106302379, LOC106319295, LOC106294527, LOC106303432, LOC106342753, LOC106333967, LOC106336937, LOC106325434,
LOC106327632, LOC106332092, LOC106306716, LOC106342591, LOC106311024, LOC106342619, LOC106336331, LOC106298006, LOC106295836, LOC106315654, LOC106324285, LOC106325004, LOC106307963, LOC106339516, LOC106303829, LOC106305998, LOC106312403, LOC106301799, LOC106345020, LOC106312889, LOC106328174, LOC106342601, LOC106334928, LOC106337953, LOC106307271,
LOC106332021, LOC106330573, LOC106321204, LOC106329236, LOC106296873, LOC106293569, LOC106328804, LOC106315372, LOC106294740, TRNAQ-CUG, LOC106300444, LOC106320829, LOC106344086, LOC106334550, LOC106318541, LOC106339295, LOC106343423, LOC106307600, LOC106340820, LOC106325177, LOC106329523, LOC106312075, LOC106307307, LOC106309471, LOC106335161,
LOC106340387, LOC106317941, LOC106327137, LOC106329549, LOC106318133, LOC106316220, LOC106313811, LOC106331342, LOC106325239, LOC106312592, LOC106313770, LOC106325753, LOC106298286, LOC106319169, LOC106307172, LOC106306933, LOC106307644, LOC106334655, LOC106318967, LOC106304956, LOC106310226, LOC106308062, LOC106294885, LOC106312912, LOC106339752,
LOC106340877, LOC106337726, LOC106337435, LOC106328268, LOC106293799, LOC106313848, LOC106340053, LOC106295498, LOC106305337, LOC106333139, LOC106324619, LOC106310526, LOC106304589, LOC106335213, LOC106341175, LOC106323866, LOC106341638, LOC106297156, LOC106311006, LOC106308693, LOC106319482, LOC106343096, TRNAP-AGG, LOC106314921, LOC106296268,
LOC106315677, LOC106312998, LOC106296074, LOC106311951, LOC106308369, LOC106334319, LOC106325665, LOC106335907, LOC106293947, LOC106318793, LOC106299543, LOC106317271, LOC106340770, TRNAS-UGA, LOC106341394, LOC106309568, LOC106330688, LOC106338322, LOC106328663, LOC106319829, LOC106304545, LOC106294953, LOC106308266, LOC106342690, LOC106300859,
LOC106307744, LOC106342535, LOC106336114, LOC106315457, LOC106295876, LOC106314747, LOC106326769, LOC106332417, LOC106326585, LOC106301842, LOC106300338, LOC106344001, LOC106311730, LOC106312116, LOC106306982, LOC106327668, LOC106326295, LOC106307041, LOC106334511, LOC106342539, LOC106296814, LOC106330776, LOC106314977, LOC106323051, LOC106335091,
LOC106331254, LOC106318969, LOC106319324, LOC106336325, LOC106292753, LOC106303617, LOC106299333, LOC106341772, LOC106335627, LOC106343278, LOC106296238, LOC106298668, LOC106317102, LOC106302196, LOC106344091, LOC106298330, LOC106302588, LOC106339517, LOC106328948, LOC106297119, LOC106297345, LOC106332704, LOC106300022, LOC106328177, LOC106302148,
LOC106334692, LOC106304812, LOC106306444, LOC106296029, LOC106333128, LOC106322708, LOC106315031, LOC106332387, LOC106342906, LOC106311854, LOC106320889, LOC106327918, LOC106321154, LOC106315721, LOC106343490, LOC106322567, LOC106344791, LOC106318617, LOC106344076, LOC106343274, LOC106305461, LOC106300267, LOC106339698, LOC106292628, LOC106310479,
LOC106332648, LOC106303321, LOC106298632, LOC106315689, LOC106311972, LOC106307416, LOC106322572, LOC106298758, LOC106316727, LOC106316910, LOC106310071, LOC106304735, LOC106327508, LOC106344696, LOC106309744, LOC106332934, LOC106296246, LOC106300623, LOC106331326, LOC106322724, LOC106306321, LOC106332733, LOC106312920, LOC106339150, LOC106327677,
LOC106337178, LOC106306302, LOC106341492, LOC106296865, LOC106317023, TRNAS-AGA, LOC106343755, LOC106318022, LOC106303942, LOC106328772, LOC106311603, LOC106336943, LOC106302272, LOC106341413, LOC106315296, LOC106338941, LOC106321605, LOC106325052, LOC106327900, LOC106324661, LOC106294064, LOC106337958, LOC106292359, LOC106317672, LOC106339498,
LOC106332130, LOC106310329, LOC106321114, LOC106305307, LOC106316634, LOC106306988, LOC106343308, LOC106329109, LOC106313633, LOC106337987, LOC106304292, LOC106297268, LOC106316720, LOC106311635, LOC106304967, LOC106318499, LOC106335481, LOC106335522, LOC106331207, LOC106329234, LOC106331072, LOC106311245, LOC106309190, LOC106337167, LOC106311751,
LOC106331638, LOC106335451, LOC106306601, LOC106316807, LOC106307273, LOC106305722, LOC106332199, LOC106319202, LOC106318966, LOC106293656, LOC106322474, LOC106325176, LOC106323431, LOC106342805, LOC106318847, LOC106337080, LOC106309956, LOC106302144, LOC106300249, LOC106292460, LOC106332890, LOC106304222, LOC106307626, LOC106302381, LOC106336590,
LOC106305206, LOC106292620, LOC106300334, LOC106316082, LOC106324749, LOC106328092, LOC106326211, LOC106307513, LOC106305320, LOC106309730, LOC106303465, LOC106300756, LOC106342908, LOC106306484, LOC106304416, LOC106334254, LOC106292768, LOC106313051, LOC106344298, LOC106302545, LOC106333393, LOC106313368, LOC106312484, LOC106312525, LOC106337070,
LOC106337637, LOC106327909, LOC106308084, LOC106325070, LOC106340141, LOC106338163, LOC106313921, LOC106329229, LOC106311677, LOC106337383, LOC106296465, LOC106304106, LOC106341624, LOC106328577, LOC106337590, LOC106329095, LOC106328274, LOC106299653, LOC106328062, LOC106337606, LOC106304598, LOC106310110, LOC106315377, LOC106297433, LOC106332878,
LOC106298032, LOC106327012, LOC106302233, LOC106318625, LOC106298095, LOC106307371, LOC106294833, LOC106323331, LOC106324614, LOC106310066, LOC106330955, LOC106324156, LOC106316835, LOC106294842, LOC106295655, LOC106329093, LOC106335131, LOC106292212, LOC106293260, LOC106318053, LOC106321537, LOC106312664, LOC106322543, LOC106305982, LOC106318780,
LOC106293999, LOC106298914, LOC106303884, LOC106296639, LOC106318709, LOC106303225, LOC106293030, LOC106300548, LOC106313463, LOC106327617, LOC106318194, LOC106319352, LOC106336287, LOC106324837, LOC106325659, LOC106312005, LOC106307876, LOC106306004, LOC106301414, LOC106301907, LOC106301682, LOC106333421, LOC106303352, LOC106308534, LOC106307509,
LOC106319680, LOC106327029, LOC106314041, LOC106298932, LOC106314455, LOC106306255, LOC106332489, LOC106310299, LOC106330007, LOC106336546, LOC106302994, LOC106342250, LOC106295884, LOC106315747, LOC106313175, LOC106331428, LOC106333032, LOC106342705, LOC106337594, LOC106317623, LOC106338711, LOC106305967, LOC106305254, LOC106341853, LOC106341942,
LOC106309791, LOC106318106, LOC106328299, LOC106335495, LOC106326807, LOC106320286, LOC106316432, LOC106316790, LOC106306244, LOC106322466, LOC106315026, LOC106308275, LOC106292940, LOC106327023, LOC106298994, LOC106336685, LOC106327324, LOC106304898, LOC106300296, LOC106315764, LOC106304575, LOC106333804, LOC106294944, LOC106307310, LOC106311666,
LOC106324786, LOC106310972, LOC106310029, LOC106342022, LOC106342413, LOC106320952, LOC106314010, LOC106304013, LOC106301967, LOC106333774, TRNAN-GUU, LOC106331548, LOC106292714, LOC106336158, LOC106311035, LOC106304708, LOC106307825, LOC106315486, LOC106305838, LOC106344094, LOC106305393, LOC106311352, LOC106327675, LOC106309891, LOC106322568,
LOC106296070, LOC106310308, LOC106294704, LOC106340125, LOC106295484, LOC106336069, LOC106324565, LOC106315090, LOC106292933, LOC106328870, LOC106303527, LOC106332669, LOC106316473, LOC106319468, LOC106325877, LOC106309763, LOC106307035, LOC106342759, LOC106316165, LOC106340072, LOC106318146, LOC106293491, LOC106303270, LOC106321144, LOC106312323,
LOC106312648, LOC106310819, LOC106313649, LOC106345096, LOC106314298, LOC106327756, LOC106336984, LOC106296081, LOC106313131, LOC106333387, LOC106342913, LOC106344954, LOC106292519, LOC106335125, LOC106327139, LOC106294091, LOC106317488, LOC106302425, LOC106309692, LOC106313240, LOC106332981, LOC106317297, LOC106306626, LOC106314410, LOC106319507,
LOC106320000, LOC106294068, LOC106341979, LOC106314563, LOC106334441, LOC106307189, LOC106298106, LOC106313661, LOC106340903, LOC106308565, LOC106307042, LOC106339733, LOC106327084, LOC106301449, LOC106330025, LOC106339153, LOC106312691, LOC106322514, LOC106337154, LOC106293557, LOC106306341, LOC106327574, LOC106305673, LOC106338009, LOC106326893,
LOC106336478, LOC106342720, LOC106327257, LOC106307532, LOC106327517, LOC106326877, LOC106318608, LOC106294297, LOC106341677, LOC106338214, LOC106309090, LOC106327124, LOC106301249, LOC106334564, LOC106330351, LOC106317311, LOC106331826, LOC106344846, LOC106322437, LOC106340580, LOC106336529, LOC106301195, LOC106322697, LOC106318946, LOC106309109,
LOC106310425, LOC106294721, TRNAV-UAC, LOC106326091, LOC106294537, LOC106335734, TRNAL-CAA, LOC106332132, LOC106333170, LOC106325232, LOC106342037, LOC106344361, LOC106327087, LOC106305304, LOC106342462, LOC106342910, LOC106316710, LOC106343669, LOC106293748, LOC106292284, LOC106297571, LOC106298130, LOC106308504, LOC106344496, LOC106304997,
LOC106301090, LOC106292894, LOC106329244, LOC106309826, LOC106318881, LOC106294765, LOC106301041, LOC106310574, LOC106313393, LOC106343440, LOC106314908, LOC106344536, LOC106327816, LOC106310400, LOC106314478, LOC106334610, LOC106313447, LOC106342281, LOC106292237, LOC106300241, LOC106322554, LOC106345009, LOC106340273, LOC106316583, LOC106297667,
LOC106300053, LOC106331533, LOC106298544, LOC106335093, LOC106344177, LOC106314605, LOC106304766, LOC106318815, LOC106333767, LOC106327694, LOC106338482, LOC106339408, LOC106337795, LOC106306318, LOC106339597, LOC106292441, LOC106305291, LOC106322850, LOC106316669, LOC106315281, LOC106302639, LOC106303863, LOC106342079, LOC106307019, LOC106338071,
LOC106322575, LOC106304475, LOC106319461, LOC106319402, LOC106309392, LOC106307516, LOC106320059, LOC106344390, LOC106304800, LOC106317443, LOC106295309, LOC106328735, LOC106325818, LOC106303329, LOC106319263, LOC106298636, LOC106292863, LOC106317404, LOC106323364, LOC106335577, LOC106319581, LOC106328152, LOC106307917, LOC106336553, LOC106306339,
LOC106338858, LOC106302537, LOC106316967, LOC106335505, LOC106339010, LOC106324568, LOC106315598, LOC106339560, LOC106318944, LOC106300193, LOC106321772, LOC106307372, LOC106293148, LOC106322533, LOC106325996, LOC106308097, LOC106309366, LOC106295108, LOC106301250, LOC106324869, LOC106300915, LOC106336251, LOC106313865, LOC106297116, LOC106294490,
LOC106298946, LOC106313446, LOC106312089, LOC106305399, LOC106314936, LOC106319997, LOC106297359, LOC106335188, LOC106341841, LOC106302209, LOC106293235, LOC106292454, LOC106314033, LOC106315824, LOC106326838, LOC106339803, LOC106302097, LOC106326758, LOC106308730, LOC106340705, LOC106294151, LOC106326528, LOC106299089, LOC106316269, LOC106302142,
LOC106340639, LOC106326673, LOC106342107, LOC106324808, LOC106299512, LOC106293520, LOC106307232, LOC106305522, LOC106318153, LOC106308465, LOC106330289, LOC106306174, LOC106343015, LOC106342812, LOC106330592, LOC106331915, LOC106336755, LOC106316784, LOC106343207, LOC106328980, LOC106336157, LOC106309834, LOC106324005, LOC106307512, LOC106333406,
LOC106317526, LOC106338817, LOC106323715, LOC106296601, LOC106297110, LOC106332082

Regulon: LOC106328813 targets
